Purine nucleoside salvage in Pararcticibacter amylolyticus

Class: Purine metabolism. Proteins placed by automatic annotation (unreviewed entries).

Other members. Genes: DDR33_14770 (A0A2U2PFA9)
